Cholesterol metabolism in Erpetoichthys calabaricus

Class: Steroid metabolism. Proteins placed by automatic annotation (unreviewed entries).

Member. Genes: STAR (A0A8C4RF52), ENSECRG00000017540.1 (A0A8C4T486)
  cholesterol(in) = cholesterol(out) [RHEA:39747]
Member: adrenodoxin-NADP(+) reductase (EC 1.18.1.6). Genes: FDXR (A0A8C4SYM8)
  2 reduced [adrenodoxin] + NADP(+) + H(+) = 2 oxidized [adrenodoxin] + NADPH [RHEA:42312]
Member: glucosylceramidase (EC 3.2.1.45); galactosylceramidase (EC 3.2.1.46). Genes: GBA1 (A0A8C4RDJ1)
  a beta-D-glucosyl-(1<->1')-N-acylsphing-4-enine + cholesterol = cholesteryl 3-beta-D-glucoside + an N-acylsphing-4-enine [RHEA:58264]
  a beta-D-glucosyl-(1<->1')-N-acylsphing-4-enine + H2O = an N-acylsphing-4-enine + D-glucose [RHEA:13269]
  a beta-D-galactosyl-(1<->1')-N-acylsphing-4-enine + H2O = D-galactose + an N-acylsphing-4-enine [RHEA:14297]
  cholesteryl 3-beta-D-glucoside + H2O = cholesterol + D-glucose [RHEA:11956]
  a beta-D-galactosyl-(1<->1')-N-acylsphing-4-enine + cholesterol = cholesteryl 3-beta-D-galactoside + an N-acylsphing-4-enine [RHEA:70235]
  beta-D-glucosyl-N-(9Z-octadecenoyl)-sphing-4E-enine + cholesterol = N-(9Z-octadecenoyl)-sphing-4-enine + cholesteryl 3-beta-D-glucoside [RHEA:58324]
  1-(beta-D-galactosyl)-N-dodecanoylsphing-4-enine + cholesterol = cholesteryl 3-beta-D-galactoside + N-dodecanoylsphing-4-enine [RHEA:70255]
  beta-D-glucosyl-N-dodecanoylsphing-4-enine + cholesterol = N-dodecanoylsphing-4-enine + cholesteryl 3-beta-D-glucoside [RHEA:70307]
  beta-D-glucosyl-(1<->1)-N-octadecanoylsphing-4-enine + cholesterol = cholesteryl 3-beta-D-glucoside + N-octadecanoylsphing-4-enine [RHEA:70311]
  beta-D-glucosyl-N-octanoylsphing-4E-enine + cholesterol = N-octanoylsphing-4-enine + cholesteryl 3-beta-D-glucoside [RHEA:70303]
  beta-D-glucosyl-(1<->1')-N-(15Z-tetracosenoyl)-sphing-4-enine + cholesterol = N-(15Z-tetracosenoyl)-sphing-4-enine + cholesteryl 3-beta-D-glucoside [RHEA:70315]
  beta-D-xylosyl-(1<->1')-N-(9Z-octadecenoyl)-sphing-4-enine + cholesterol = cholesteryl 3-beta-D-xyloside + N-(9Z-octadecenoyl)-sphing-4-enine [RHEA:70251]
  a beta-D-xylosyl-(1<->1')-N-acylsphing-4-enine + cholesterol = cholesteryl 3-beta-D-xyloside + an N-acylsphing-4-enine [RHEA:70239]
